# Monobactam biosynthesis - Bacteroides stercoris
KEGG pathway bste00261
Organism: Bacteroides stercoris (Prokaryotes > Bacteria > Bacteroidota > Bacteroides)
Projected from a reference pathway through KEGG orthologs, so not all of it need apply to this organism.
Class: Metabolism > Biosynthesis of other secondary metabolites

## Reactions
L-Aspartate => 4-Phospho-L-aspartate. ATP + L-Aspartate <=> ADP + 4-Phospho-L-aspartate (R00480, EC 2.7.2.4). Catalysed by aspartate kinase: K6V31_04705, K6V31_12530; bifunctional aspartokinase / homoserine dehydrogenase 1: thrA (K6V31_08905).
Sulfate => Adenylyl sulfate. ATP + Sulfate <=> Diphosphate + Adenylyl sulfate (R00529, EC 2.7.7.4). Catalysed by sulfate adenylyltransferase subunit 1: cysN (K6V31_00505); sulfate adenylyltransferase subunit 2: cysD (K6V31_00500).
Pyruvate + L-Aspartate 4-semialdehyde => (2S,4S)-4-Hydroxy-2,3,4,5-tetrahydrodipicolinate. L-Aspartate 4-semialdehyde + Pyruvate <=> (2S,4S)-4-Hydroxy-2,3,4,5-tetrahydrodipicolinate + H2O (R10147, EC 4.3.3.7). Catalysed by 4-hydroxy-tetrahydrodipicolinate synthase: dapA (K6V31_03275).
(2S,4S)-4-Hydroxy-2,3,4,5-tetrahydrodipicolinate => 2,3,4,5-Tetrahydrodipicolinate. 2,3,4,5-Tetrahydrodipicolinate + NAD+ + H2O <=> (2S,4S)-4-Hydroxy-2,3,4,5-tetrahydrodipicolinate + NADH + H+ (R04198, EC 1.17.1.8). Catalysed by 4-hydroxy-tetrahydrodipicolinate reductase: dapB (K6V31_11120).
(2S,4S)-4-Hydroxy-2,3,4,5-tetrahydrodipicolinate => 2,3,4,5-Tetrahydrodipicolinate. 2,3,4,5-Tetrahydrodipicolinate + NADP+ + H2O <=> (2S,4S)-4-Hydroxy-2,3,4,5-tetrahydrodipicolinate + NADPH + H+ (R04199, EC 1.17.1.8). Catalysed by 4-hydroxy-tetrahydrodipicolinate reductase: dapB.

## Other genes on the map
K6V31_11885: aspartate-semialdehyde dehydrogenase [K00133; EC 1.2.1.11]
